Bacillus aquiflavi 3H-10
========================

Carbohydrate-active enzymes of this genome, by CAZy family (locus or protein name [GenBank protein]).
Taxonomy ID: 2672567
Lineage: cellular organisms; Bacteria; Bacillati; Bacillota; Bacilli; Caryophanales; Bacillaceae; Bacillus
Glycoside Hydrolases (GH) in 9 proteins; GlycosylTransferases (GT) in 20 proteins; Polysaccharide Lyases (PL) in 1 proteins; Carbohydrate Esterases (CE) in 6 proteins; Carbohydrate-Binding Modules (CBM) in 10 proteins

GH3
  K6959_06860 [UAC50001.1]
  K6959_15920 [UAC50122.1]
GH13
  K6959_03825 [UAC49042.1]
GH18
  K6959_08555 [UAC49815.1]
  K6959_07075 [UAC49571.1]
GH73
  K6959_14825 [UAC47862.1]
GH170
  K6959_14585 [UAC47822.1]
  K6959_04490 [UAC49154.1]
GH171
  K6959_15915 [UAC48050.1]
GT2
  K6959_10455 [UAC50053.1]
  K6959_14080 [UAC47736.1]
  K6959_14090 [UAC47738.1]
  K6959_08540 [UAC49812.1]
  K6959_14070 [UAC47734.1]
GT4
  K6959_14880 [UAC47872.1]
  K6959_14840 [UAC47865.1]
  K6959_09785 (BshA) [UAC47054.1]
GT27
  K6959_04250 [UAC49115.1]
GT28
  K6959_05455 (MurG) [UAC49307.1]
  K6959_08670 [UAC49827.1]
GT51
  K6959_12990 [UAC47576.1]
  K6959_03235 [UAC48942.1]
  K6959_09705 [UAC47041.1]
GT119
  K6959_00070 [UAC48461.1]
  K6959_14185 [UAC47757.1]
  K6959_05450 (SpovE) [UAC49306.1]
  K6959_07210 (RodA) [UAC49592.1]
GT121
  K6959_14850 [UAC47867.1]
GTnc
  K6959_14800 [UAC47858.1]
PLnc
  K6959_04225 [UAC49110.1]
CE4
  K6959_02245 (PdaA) [UAC48801.1]
  K6959_17745 (PdaB) [UAC48336.1]
  K6959_07205 [UAC49591.1]
  K6959_06130 [UAC49422.1]
CE9
  K6959_14615 (NagA) [UAC47828.1]
CE14
  K6959_09790 (Bshb1) [UAC47055.1]
CBM50
  K6959_12065 (SpoviD) [UAC47429.1]
  K6959_04935 [UAC49225.1]
  K6959_06550 [UAC49491.1]
  K6959_11890 (SafA) [UAC47400.1]
  K6959_10145 [UAC50050.1]
  K6959_04545 [UAC49162.1]
  K6959_16410 [UAC48133.1]
  K6959_10080 [UAC47105.1]
CBM50+CBM50
  K6959_10945 [UAC47242.1]
CBM50+CBM50+CBM50+CBM50+CBM50+CBM50+CBM50
  K6959_15040 [UAC47898.1]